# Selenocompound metabolism - Rugamonas sp. DEMB1
KEGG pathway rug00450
Organism: Rugamonas sp. DEMB1 (Prokaryotes > Bacteria > Betaproteobacteria > Rugamonas)
Projected from a reference pathway through KEGG orthologs, so not all of it need apply to this organism.
Class: Metabolism > Metabolism of other amino acids

## Reactions
Hydrogen selenide => Selenophosphoric acid. ATP + Hydrogen selenide + H2O <=> AMP + Selenophosphoric acid + Orthophosphate (R03595, EC 2.7.9.3). Catalysed by selenide, water dikinase: selD (QC826_18500).
Selenate => Adenylyl selenate. ATP + Selenate <=> Diphosphate + Adenylyl selenate (R04929, EC 2.7.7.4). Catalysed by sulfate adenylyltransferase subunit 1: QC826_21000; sulfate adenylyltransferase subunit 2: cysD (QC826_20995).
L-Selenocystathionine => Selenohomocysteine. L-Selenocystathionine + H2O <=> Selenohomocysteine + Ammonia + Pyruvate (R04941, EC 4.4.1.13). Catalysed by cysteine-S-conjugate beta-lyase: QC826_11450.
Selenohomocysteine => L-Selenomethionine. Selenohomocysteine + 5-Methyltetrahydropteroyltri-L-glutamate <=> L-Selenomethionine + Tetrahydropteroyltri-L-glutamate (R09365, EC 2.1.1.13, 2.1.1.14). Catalysed by 5-methyltetrahydrofolate--homocysteine methyltransferase: metH (QC826_24970); 5-methyltetrahydropteroyltriglutamate--homocysteine methyltransferase: metE (QC826_28695).
Selenite => Hydrogen selenide. Hydrogen selenide + 3 NADP+ + 3 H2O <=> Selenite + 3 NADPH + 5 H+ (R03596, EC 1.8.1.9). Catalysed by thioredoxin reductase (NADPH): trxB (QC826_18835), QC826_21795, QC826_23420.
Methylselenic acid => Methaneselenol. 2 NADPH + 2 H+ + Methylselenic acid <=> 2 NADP+ + 2 H2O + Methaneselenol (R09372, EC 1.8.1.9). Catalysed by thioredoxin reductase (NADPH): trxB, QC826_21795, QC826_23420.
